One subsystem of EMBL GEMs Halorhodospira halophila SL1, a genome-scale metabolic model of Halorhodospira halophila SL1: 6 reactions and 5 genes.
The model file names no subsystems; reactions are grouped by the subsystem or pathway that their identifiers have in BiGG, VMH, KEGG or MetaCyc, so a group may be only a fragment of its pathway.

- D-Glucose 6-phosphate <=> Beta D glucose 6 phosphate in the cytosol. Glucose 6 phosphate isomerase (EC 5.3.1.9), encoded by WP_011814963.1.
- Alpha-D-Ribose 5-phosphate <=> D-Ribulose 5-phosphate in the cytosol. Ribose-5-phosphate isomerase (EC 5.3.1.6), encoded by WP_011813974.1.
- D-Ribulose 5-phosphate <=> D-Xylulose 5-phosphate in the cytosol. Ribulose 5-phosphate 3-epimerase (EC 5.1.3.1), encoded by WP_011813847.1.
- Alpha-D-Ribose 5-phosphate + D-Xylulose 5-phosphate <=> Glyceraldehyde 3-phosphate + Sedoheptulose 7-phosphate in the cytosol. Transketolase (EC 2.2.1.1), encoded by WP_011813841.1.
- Glyceraldehyde 3-phosphate + Sedoheptulose 7-phosphate <=> D-Erythrose 4-phosphate + D-Fructose 6-phosphate in the cytosol. Transaldolase (EC 2.2.1.2), encoded by WP_011813996.1.
- D-Erythrose 4-phosphate + D-Xylulose 5-phosphate <=> D-Fructose 6-phosphate + Glyceraldehyde 3-phosphate in the cytosol. Transketolase (EC 2.2.1.1), encoded by WP_011813841.1.

Subsystem: Pentose phosphate pathway